AMP biosynthesis via salvage pathway in Aspergillus brasiliensis CBS 101740

Class: Purine metabolism. Proteins placed by automatic annotation (unreviewed entries).

Sub-pathway: AMP from adenine
Step 1 of 1: adenine phosphoribosyltransferase (EC 2.4.2.7). Genes: ASPBRDRAFT_137653 (A0A1L9U4L1)
  AMP + diphosphate = 5-phospho-alpha-D-ribose 1-diphosphate + adenine [RHEA:16609]

Sub-pathway: AMP from adenosine
Step 1 of 1: adenosine kinase (EC 2.7.1.20). Genes: ASPBRDRAFT_46885 (A0A1L9UAH6)
  adenosine + ATP = AMP + ADP + H(+) [RHEA:20824]
